Carbohydrate metabolism > sorbitol metabolism > aldose 6-phosphate reductase
Triticum dicoccoides, MapMan bin assignment (PLAZA 5.0)

Identifier: 3.5.1
Parent bin: Carbohydrate metabolism > sorbitol metabolism

Genes assigned to this bin (4):
LOC119271046, LOC119274468, LOC119314743, LOC119322609
